Pathway: Butanoate metabolism - Polaromonas sp. JS666
KEGG pathway pol00650
Organism: Polaromonas sp. JS666 (Prokaryotes > Bacteria > Betaproteobacteria > Polaromonas)
Projected from a reference pathway through KEGG orthologs, so not all of it need apply to this organism.
Class: Metabolism > Carbohydrate metabolism

## GABA (gamma-Aminobutyrate) shunt (module M00027, partly present)
1) L-Glutamate => 4-Aminobutanoate. Reaction R00261. No gene is listed for this step.
2) 4-Aminobutanoate <=> Succinate semialdehyde. 4-Aminobutanoate + 2-Oxoglutarate <=> Succinate semialdehyde + L-Glutamate (R01648, EC 2.6.1.19). Catalysed by 4-aminobutyrate aminotransferase / (S)-3-amino-2-methylpropionate transaminase / 5-aminovalerate transaminase: Bpro_2912. Alternatively: 4-Aminobutanoate + Pyruvate <=> Succinate semialdehyde + L-Alanine (R10178, EC 2.6.1.96). Catalysed by 4-aminobutyrate---pyruvate transaminase: Bpro_0421.
3) Succinate semialdehyde => Succinate. Succinate semialdehyde + NAD+ + H2O <=> Succinate + NADH + H+ (R00713, EC 1.2.1.16). Catalysed by succinate-semialdehyde dehydrogenase / glutarate-semialdehyde dehydrogenase: Bpro_5115, Bpro_0086, Bpro_2917, Bpro_0062. Alternatively: Succinate semialdehyde + NADP+ + H2O <=> Succinate + NADPH + H+ (R00714, EC 1.2.1.16, 1.2.1.79). Catalysed by succinate-semialdehyde dehydrogenase / glutarate-semialdehyde dehydrogenase: Bpro_5115, Bpro_0086, Bpro_2917, Bpro_0062.

## Ketone body biosynthesis, acetyl-CoA => acetoacetate/3-hydroxybutyrate/acetone (module M00088, partly present)
1) Acetyl-CoA <=> Acetoacetyl-CoA. 2 Acetyl-CoA <=> CoA + Acetoacetyl-CoA (R00238, EC 2.3.1.16, 2.3.1.9). Catalysed by acetyl-CoA C-acetyltransferase: Bpro_3113, Bpro_2140, Bpro_3015, Bpro_4187, Bpro_2572, Bpro_1577.
2) Acetoacetyl-CoA + Acetyl-CoA => (S)-3-Hydroxy-3-methylglutaryl-CoA. Reaction R01978. No gene is listed for this step.
3) (S)-3-Hydroxy-3-methylglutaryl-CoA => Acetoacetate + Acetyl-CoA. (S)-3-Hydroxy-3-methylglutaryl-CoA <=> Acetyl-CoA + Acetoacetate (R01360, EC 4.1.3.4). Catalysed by hydroxymethylglutaryl-CoA lyase: Bpro_4155, Bpro_2353, Bpro_4037, Bpro_5269.
4) Acetoacetate <=> (R)-3-Hydroxybutanoate. (R)-3-Hydroxybutanoate + NAD+ <=> Acetoacetate + NADH + H+ (R01361, EC 1.1.1.30). Catalysed by 3-hydroxybutyrate dehydrogenase: Bpro_2705.
5) From the product of step 3: Acetoacetate => Acetone. Reaction R01366. No gene is listed for this step.

## Further reactions
  Acetoacetate <=> Acetoacetyl-CoA. Succinyl-CoA + Acetoacetate <=> Succinate + Acetoacetyl-CoA (R00410, EC 2.8.3.5). Catalysed by 3-oxoacid CoA-transferase subunit A: Bpro_1905; 3-oxoacid CoA-transferase subunit B: Bpro_1906.
  Acetoacetate => Acetoacetyl-CoA. ATP + Acetoacetate + CoA <=> AMP + Diphosphate + Acetoacetyl-CoA (R01357, EC 6.2.1.16). Catalysed by acetoacetyl-CoA synthetase: Bpro_0120.
  Succinate <=> Fumarate. Quinone + Succinate <=> Hydroquinone + Fumarate (R02164, EC 1.3.5.1). Catalysed by succinate dehydrogenase flavoprotein subunit: Bpro_3602; succinate dehydrogenase iron-sulfur subunit: Bpro_3603; succinate dehydrogenase cytochrome b subunit: Bpro_3600; succinate dehydrogenase membrane anchor subunit: Bpro_3601.
  (R)-Malate <=> Pyruvate. (R)-Malate + NAD+ <=> Pyruvate + CO2 + NADH + H+ (R00215, EC 1.1.1.83). Catalysed by tartrate dehydrogenase/decarboxylase / D-malate dehydrogenase: Bpro_1432, Bpro_3066.
  Pyruvate => (S)-2-Acetolactate. (S)-2-Acetolactate + CO2 <=> 2 Pyruvate (R00226, EC 2.2.1.6). Catalysed by acetolactate synthase I/II/III large subunit: Bpro_2817, Bpro_2317, Bpro_3687; acetolactate synthase I/III small subunit: Bpro_2318.
  Diacetyl => (S)-Acetoin. Diacetyl + NADH + H+ <=> (S)-Acetoin + NAD+ (R09078, EC 1.1.1.304). Catalysed by meso-butanediol dehydrogenase / (S,S)-butanediol dehydrogenase / diacetyl reductase: Bpro_0097.
  (S)-Acetoin <=> (S,S)-Butane-2,3-diol. (S,S)-Butane-2,3-diol + NAD+ <=> (S)-Acetoin + NADH + H+ (R03707, EC 1.1.1.76). Catalysed by meso-butanediol dehydrogenase / (S,S)-butanediol dehydrogenase / diacetyl reductase: Bpro_0097.
  Butanal => Butanoyl-CoA. Butanal + CoA + NAD+ <=> Butanoyl-CoA + NADH + H+ (R01172, EC 1.2.1.10). Catalysed by acetaldehyde dehydrogenase: Bpro_5135.
  Butanoyl-CoA => Crotonoyl-CoA. Butanoyl-CoA + FAD <=> FADH2 + Crotonoyl-CoA (R01175, EC 1.3.8.1). Catalysed by butyryl-CoA dehydrogenase: Bpro_4185.
  Crotonoyl-CoA <=> (S)-3-Hydroxybutanoyl-CoA. (S)-3-Hydroxybutanoyl-CoA <=> Crotonoyl-CoA + H2O (R03026, EC 4.2.1.17). Catalysed by enoyl-CoA hydratase: Bpro_1122; 3-hydroxyacyl-CoA dehydrogenase / enoyl-CoA hydratase / 3-hydroxybutyryl-CoA epimerase: Bpro_3016.
  (S)-3-Hydroxybutanoyl-CoA <=> Acetoacetyl-CoA. (S)-3-Hydroxybutanoyl-CoA + NAD+ <=> Acetoacetyl-CoA + NADH + H+ (R01975, EC 1.1.1.35). Catalysed by 3-hydroxyacyl-CoA dehydrogenase / enoyl-CoA hydratase / 3-hydroxybutyryl-CoA epimerase: Bpro_3016; 3-hydroxyacyl-CoA dehydrogenase: Bpro_3956, Bpro_2573.
  (S)-3-Hydroxybutanoyl-CoA <=> Acetoacetyl-CoA. (S)-3-Hydroxybutanoyl-CoA + NADP+ <=> Acetoacetyl-CoA + NADPH + H+ (R01976, EC 1.1.1.157). Catalysed by 3-hydroxybutyryl-CoA dehydrogenase: Bpro_1632, Bpro_2957.
  (S)-3-Hydroxybutanoyl-CoA <=> (R)-3-Hydroxybutanoyl-CoA (R03276, EC 5.1.2.3). Catalysed by 3-hydroxyacyl-CoA dehydrogenase / enoyl-CoA hydratase / 3-hydroxybutyryl-CoA epimerase: Bpro_3016.
  (R)-3-Hydroxybutanoyl-CoA <=> Acetoacetyl-CoA. (R)-3-Hydroxybutanoyl-CoA + NADP+ <=> Acetoacetyl-CoA + NADPH + H+ (R01977, EC 1.1.1.36). Catalysed by acetoacetyl-CoA reductase: Bpro_1198, Bpro_2141.
  (R)-3-Hydroxybutanoyl-CoA <=> Poly-beta-hydroxybutyrate. n (R)-3-Hydroxybutanoyl-CoA <=> Poly-beta-hydroxybutyrate + n CoA (R04254, EC 2.3.1.304). Catalysed by poly[(R)-3-hydroxyalkanoate] polymerase subunit PhaC: Bpro_1202, Bpro_2139.
  Poly-beta-hydroxybutyrate <=> (R)-3-((R)-3-Hydroxybutanoyloxy)butanoate. Poly-beta-hydroxybutyrate + H2O <=> Poly[(R)-3-hydroxybutanoate]x + (R)-3-((R)-3-Hydroxybutanoyloxy)butanoate (R05118, EC 3.1.1.75). Catalysed by poly(3-hydroxybutyrate) depolymerase: Bpro_2173, Bpro_1839.
  (R)-3-((R)-3-Hydroxybutanoyloxy)butanoate <=> (R)-3-Hydroxybutanoate. (R)-3-((R)-3-Hydroxybutanoyloxy)butanoate + H2O <=> 2 (R)-3-Hydroxybutanoate (R00048, EC 3.1.1.22). Catalysed by hydroxybutyrate-dimer hydrolase: Bpro_4732.
  4-Hydroxybutanoic acid <=> Succinate semialdehyde. 4-Hydroxybutanoic acid + NAD+ <=> Succinate semialdehyde + NADH + H+ (R01644, EC 1.1.1.61). Catalysed by 4-hydroxybutyrate dehydrogenase: Bpro_2526.
  Maleic acid <=> Fumarate (R01087, EC 5.2.1.1). Catalysed by maleate isomerase: Bpro_2119, Bpro_0550.
  meso-2,3-Butanediol <=> (R)-Acetoin. meso-2,3-Butanediol + NAD+ <=> (R)-Acetoin + NADH + H+ (R10505, EC 1.1.1.-). Catalysed by meso-butanediol dehydrogenase / (S,S)-butanediol dehydrogenase / diacetyl reductase: Bpro_0097.
